Galactose metabolism - Eubacterium sulci
KEGG pathway euu00052
Organism: Eubacterium sulci (Prokaryotes > Bacteria > Clostridia > unclassified Anaerovoracaceae)
Derived from the reference map by orthology, which does not show that the pathway is active here.
Class: Metabolism > Carbohydrate metabolism

## Reactions
* D-Tagatose 6-phosphate <=> D-Tagatose 1,6-bisphosphate. D-Tagatose 6-phosphate + ATP <=> D-Tagatose 1,6-bisphosphate + ADP (R03236, EC 2.7.1.11). Catalysed by 6-phosphofructokinase 1: ADJ67_02830.
* D-Tagatose 6-phosphate <=> D-Tagatose 1,6-bisphosphate. CTP + D-Tagatose 6-phosphate <=> CDP + D-Tagatose 1,6-bisphosphate (R03237, EC 2.7.1.11). Catalysed by 6-phosphofructokinase 1: ADJ67_02830.
* D-Tagatose 6-phosphate <=> D-Tagatose 1,6-bisphosphate. UTP + D-Tagatose 6-phosphate <=> UDP + D-Tagatose 1,6-bisphosphate (R03238, EC 2.7.1.11). Catalysed by 6-phosphofructokinase 1: ADJ67_02830.
* D-Tagatose 6-phosphate <=> D-Tagatose 1,6-bisphosphate. ITP + D-Tagatose 6-phosphate <=> IDP + D-Tagatose 1,6-bisphosphate (R03239, EC 2.7.1.11). Catalysed by 6-phosphofructokinase 1: ADJ67_02830.
* D-Glucose 1-phosphate <=> alpha-D-Glucose 6-phosphate (R00959, EC 5.4.2.2). Catalysed by phosphoglucomutase: ADJ67_04305.
